MapMan bin: Protein modification (part 1 of 2)
Species: Calamus simplicifolius
Database: MapMan bin assignment (PLAZA 5.0)
Identifier: 18
Child terms with annotated genes: Protein modification > glycosylation (123); Protein modification > methylation (6); Protein modification > targeting peptide maturation (58); Protein modification > cysteine disulfide formation (23); Protein modification > protein folding (58); Protein modification > acetylation (20); Protein modification > lipidation (37); Protein modification > phosphorylation (1202); Protein modification > ADP-ribosylation (6); Protein modification > tyrosine sulfation (1); Protein modification > S-nitrosylation (2); Protein modification > S-glutathionylation (22); Protein modification > hydroxylation (15)

Protein modification > glycosylation (123):
CALSI_Maker00000534, CALSI_Maker00001012, CALSI_Maker00001357, CALSI_Maker00001570, CALSI_Maker00001670, CALSI_Maker00002092, CALSI_Maker00002368, CALSI_Maker00002434, CALSI_Maker00002536, CALSI_Maker00002540, CALSI_Maker00002559, CALSI_Maker00004339, CALSI_Maker00005628, CALSI_Maker00005831, CALSI_Maker00007619, CALSI_Maker00007669, CALSI_Maker00008063, CALSI_Maker00009636, CALSI_Maker00010341, CALSI_Maker00010586, CALSI_Maker00010745, CALSI_Maker00011380, CALSI_Maker00011392, CALSI_Maker00011771, CALSI_Maker00011784,
CALSI_Maker00011861, CALSI_Maker00012128, CALSI_Maker00012304, CALSI_Maker00012745, CALSI_Maker00013060, CALSI_Maker00013167, CALSI_Maker00013235, CALSI_Maker00013866, CALSI_Maker00014844, CALSI_Maker00015107, CALSI_Maker00016108, CALSI_Maker00016191, CALSI_Maker00016284, CALSI_Maker00016371, CALSI_Maker00016686, CALSI_Maker00016786, CALSI_Maker00017476, CALSI_Maker00017990, CALSI_Maker00018635, CALSI_Maker00019953, CALSI_Maker00021308, CALSI_Maker00022167, CALSI_Maker00022169, CALSI_Maker00022516, CALSI_Maker00022544,
CALSI_Maker00022960, CALSI_Maker00023482, CALSI_Maker00023653, CALSI_Maker00023889, CALSI_Maker00023900, CALSI_Maker00024883, CALSI_Maker00025193, CALSI_Maker00025206, CALSI_Maker00025633, CALSI_Maker00025715, CALSI_Maker00025914, CALSI_Maker00026092, CALSI_Maker00026143, CALSI_Maker00026166, CALSI_Maker00026232, CALSI_Maker00026305, CALSI_Maker00026804, CALSI_Maker00026892, CALSI_Maker00027191, CALSI_Maker00027683, CALSI_Maker00027994, CALSI_Maker00028046, CALSI_Maker00028393, CALSI_Maker00028813, CALSI_Maker00028959,
CALSI_Maker00029273, CALSI_Maker00029454, CALSI_Maker00029470, CALSI_Maker00029676, CALSI_Maker00030174, CALSI_Maker00030740, CALSI_Maker00031678, CALSI_Maker00032016, CALSI_Maker00033099, CALSI_Maker00034044, CALSI_Maker00034142, CALSI_Maker00034472, CALSI_Maker00035319, CALSI_Maker00035520, CALSI_Maker00036523, CALSI_Maker00037816, CALSI_Maker00038050, CALSI_Maker00038495, CALSI_Maker00038512, CALSI_Maker00038688, CALSI_Maker00038782, CALSI_Maker00038897, CALSI_Maker00039029, CALSI_Maker00039214, CALSI_Maker00041187,
CALSI_Maker00041369, CALSI_Maker00041758, CALSI_Maker00042002, CALSI_Maker00042003, CALSI_Maker00042311, CALSI_Maker00042758, CALSI_Maker00042869, CALSI_Maker00043549, CALSI_Maker00043705, CALSI_Maker00043710, CALSI_Maker00043838, CALSI_Maker00044792, CALSI_Maker00045118, CALSI_Maker00045238, CALSI_Maker00045835, CALSI_Maker00047419, CALSI_Maker00047425, CALSI_Maker00047433, CALSI_Maker00047752, CALSI_Maker00048091, CALSI_Maker00048605, CALSI_Maker00049986, CALSI_Maker00050837

Protein modification > methylation (6):
CALSI_Maker00045102, CALSI_Maker00004159, CALSI_Maker00010774, CALSI_Maker00048689, CALSI_Maker00042971, CALSI_Maker00032840

Protein modification > targeting peptide maturation (58):
CALSI_Maker00026302, CALSI_Maker00000780, CALSI_Maker00033604, CALSI_Maker00028730, CALSI_Maker00007551, CALSI_Maker00011527, CALSI_Maker00040342, CALSI_Maker00010750, CALSI_Maker00037980, CALSI_Maker00037330, CALSI_Maker00028141, CALSI_Maker00043876, CALSI_Maker00039017, CALSI_Maker00017042, CALSI_Maker00003578, CALSI_Maker00030390, CALSI_Maker00001458, CALSI_Maker00037724, CALSI_Maker00009995, CALSI_Maker00030323, CALSI_Maker00032175, CALSI_Maker00037484, CALSI_Maker00018230, CALSI_Maker00036175, CALSI_Maker00042404,
CALSI_Maker00034572, CALSI_Maker00022828, CALSI_Maker00049794, CALSI_Maker00022415, CALSI_Maker00046858, CALSI_Maker00008555, CALSI_Maker00034482, CALSI_Maker00000632, CALSI_Maker00029868, CALSI_Maker00036014, CALSI_Maker00028733, CALSI_Maker00040470, CALSI_Maker00019631, CALSI_Maker00020239, CALSI_Maker00036371, CALSI_Maker00047729, CALSI_Maker00033862, CALSI_Maker00042562, CALSI_Maker00027522, CALSI_Maker00045401, CALSI_Maker00048418, CALSI_Maker00043276, CALSI_Maker00000342, CALSI_Maker00026657, CALSI_Maker00040613,
CALSI_Maker00012597, CALSI_Maker00012959, CALSI_Maker00006474, CALSI_Maker00041334, CALSI_Maker00040326, CALSI_Maker00009759, CALSI_Maker00025118, CALSI_Maker00013626

Protein modification > cysteine disulfide formation (23):
CALSI_Maker00022160, CALSI_Maker00045444, CALSI_Maker00038791, CALSI_Maker00013628, CALSI_Maker00020655, CALSI_Maker00050591, CALSI_Maker00039559, CALSI_Maker00020514, CALSI_Maker00050451, CALSI_Maker00042850, CALSI_Maker00046537, CALSI_Maker00011856, CALSI_Maker00036248, CALSI_Maker00016480, CALSI_Maker00046013, CALSI_Maker00013499, CALSI_Maker00048667, CALSI_Maker00025375, CALSI_Maker00003969, CALSI_Maker00035128, CALSI_Maker00046377, CALSI_Maker00034855, CALSI_Maker00004300

Protein modification > protein folding (58):
CALSI_Maker00000613, CALSI_Maker00001761, CALSI_Maker00004368, CALSI_Maker00005384, CALSI_Maker00006375, CALSI_Maker00007128, CALSI_Maker00007882, CALSI_Maker00008896, CALSI_Maker00009051, CALSI_Maker00009092, CALSI_Maker00010608, CALSI_Maker00010846, CALSI_Maker00012126, CALSI_Maker00012528, CALSI_Maker00018217, CALSI_Maker00019220, CALSI_Maker00020992, CALSI_Maker00022118, CALSI_Maker00022278, CALSI_Maker00022385, CALSI_Maker00022550, CALSI_Maker00022577, CALSI_Maker00023158, CALSI_Maker00023405, CALSI_Maker00023802,
CALSI_Maker00023909, CALSI_Maker00024693, CALSI_Maker00026516, CALSI_Maker00028171, CALSI_Maker00029142, CALSI_Maker00029298, CALSI_Maker00030403, CALSI_Maker00030495, CALSI_Maker00030755, CALSI_Maker00031241, CALSI_Maker00034128, CALSI_Maker00035262, CALSI_Maker00035484, CALSI_Maker00035841, CALSI_Maker00035921, CALSI_Maker00036426, CALSI_Maker00037652, CALSI_Maker00037653, CALSI_Maker00038006, CALSI_Maker00038879, CALSI_Maker00039727, CALSI_Maker00040622, CALSI_Maker00041460, CALSI_Maker00041918, CALSI_Maker00044901,
CALSI_Maker00045916, CALSI_Maker00046561, CALSI_Maker00046569, CALSI_Maker00046632, CALSI_Maker00046667, CALSI_Maker00047291, CALSI_Maker00048862, CALSI_Maker00050278

Protein modification > acetylation (20):
CALSI_Maker00035842 CALSI_Maker00010311 CALSI_Maker00010447 CALSI_Maker00003135 CALSI_Maker00003146 CALSI_Maker00037933 CALSI_Maker00012875 CALSI_Maker00003137 CALSI_Maker00035370 CALSI_Maker00031484 CALSI_Maker00039934 CALSI_Maker00024855 CALSI_Maker00008724 CALSI_Maker00019838 CALSI_Maker00041038 CALSI_Maker00019165 CALSI_Maker00005614 CALSI_Maker00003136 CALSI_Maker00030632 CALSI_Maker00010614

Protein modification > lipidation (37):
CALSI_Maker00000247 CALSI_Maker00004342 CALSI_Maker00004710 CALSI_Maker00005226 CALSI_Maker00007364 CALSI_Maker00009525 CALSI_Maker00010123 CALSI_Maker00012746 CALSI_Maker00015586 CALSI_Maker00016411 CALSI_Maker00016830 CALSI_Maker00017230 CALSI_Maker00019252 CALSI_Maker00019328 CALSI_Maker00022644 CALSI_Maker00024838 CALSI_Maker00026736 CALSI_Maker00027059 CALSI_Maker00027300 CALSI_Maker00027771 CALSI_Maker00030961 CALSI_Maker00030963 CALSI_Maker00031214 CALSI_Maker00032372 CALSI_Maker00034153
CALSI_Maker00034418 CALSI_Maker00035321 CALSI_Maker00035443 CALSI_Maker00040258 CALSI_Maker00043591 CALSI_Maker00043969 CALSI_Maker00044037 CALSI_Maker00046387 CALSI_Maker00048261 CALSI_Maker00049635 CALSI_Maker00049943 CALSI_Maker00050959

Protein modification > phosphorylation (1202):
CALSI_Maker00003646, CALSI_Maker00007206, CALSI_Maker00040149, CALSI_Maker00040228, CALSI_Maker00036422, CALSI_Maker00045940, CALSI_Maker00049438, CALSI_Maker00018986, CALSI_Maker00023890, CALSI_Maker00026310, CALSI_Maker00016356, CALSI_Maker00022035, CALSI_Maker00003998, CALSI_Maker00015012, CALSI_Maker00002612, CALSI_Maker00039656, CALSI_Maker00014188, CALSI_Maker00035092, CALSI_Maker00047341, CALSI_Maker00039262, CALSI_Maker00033341, CALSI_Maker00001126, CALSI_Maker00045347, CALSI_Maker00030004, CALSI_Maker00039360,
CALSI_Maker00001097, CALSI_Maker00026865, CALSI_Maker00037509, CALSI_Maker00025161, CALSI_Maker00048685, CALSI_Maker00047757, CALSI_Maker00002963, CALSI_Maker00045074, CALSI_Maker00031744, CALSI_Maker00040888, CALSI_Maker00021074, CALSI_Maker00040013, CALSI_Maker00021170, CALSI_Maker00046306, CALSI_Maker00022312, CALSI_Maker00005702, CALSI_Maker00009665, CALSI_Maker00047662, CALSI_Maker00021261, CALSI_Maker00005648, CALSI_Maker00005909, CALSI_Maker00015082, CALSI_Maker00030060, CALSI_Maker00000812, CALSI_Maker00005287,
CALSI_Maker00011184, CALSI_Maker00028614, CALSI_Maker00029079, CALSI_Maker00037890, CALSI_Maker00024259, CALSI_Maker00041225, CALSI_Maker00044087, CALSI_Maker00034998, CALSI_Maker00011943, CALSI_Maker00046455, CALSI_Maker00050009, CALSI_Maker00005886, CALSI_Maker00034049, CALSI_Maker00046965, CALSI_Maker00007631, CALSI_Maker00034677, CALSI_Maker00031917, CALSI_Maker00005209, CALSI_Maker00028549, CALSI_Maker00045175, CALSI_Maker00020077, CALSI_Maker00008976, CALSI_Maker00012768, CALSI_Maker00019453, CALSI_Maker00048285,
CALSI_Maker00032941, CALSI_Maker00010950, CALSI_Maker00007505, CALSI_Maker00005062, CALSI_Maker00036722, CALSI_Maker00013518, CALSI_Maker00022745, CALSI_Maker00010906, CALSI_Maker00043470, CALSI_Maker00003072, CALSI_Maker00047165, CALSI_Maker00015627, CALSI_Maker00037677, CALSI_Maker00037901, CALSI_Maker00031752, CALSI_Maker00007156, CALSI_Maker00036946, CALSI_Maker00033484, CALSI_Maker00018130, CALSI_Maker00020074, CALSI_Maker00038774, CALSI_Maker00028719, CALSI_Maker00014472, CALSI_Maker00024242, CALSI_Maker00044323,
CALSI_Maker00009733, CALSI_Maker00010722, CALSI_Maker00039504, CALSI_Maker00003652, CALSI_Maker00044817, CALSI_Maker00015283, CALSI_Maker00026939, CALSI_Maker00006483, CALSI_Maker00049734, CALSI_Maker00014876, CALSI_Maker00038112, CALSI_Maker00011713, CALSI_Maker00005507, CALSI_Maker00047829, CALSI_Maker00045474, CALSI_Maker00047599, CALSI_Maker00039146, CALSI_Maker00010850, CALSI_Maker00009752, CALSI_Maker00025936, CALSI_Maker00026899, CALSI_Maker00044310, CALSI_Maker00028780, CALSI_Maker00003110, CALSI_Maker00002922,
CALSI_Maker00035962, CALSI_Maker00032292, CALSI_Maker00029341, CALSI_Maker00020139, CALSI_Maker00031847, CALSI_Maker00033444, CALSI_Maker00051082, CALSI_Maker00044279, CALSI_Maker00040802, CALSI_Maker00011299, CALSI_Maker00049048, CALSI_Maker00021125, CALSI_Maker00034852, CALSI_Maker00041740, CALSI_Maker00048649, CALSI_Maker00028448, CALSI_Maker00031140, CALSI_Maker00041241, CALSI_Maker00049718, CALSI_Maker00021137, CALSI_Maker00000149, CALSI_Maker00048665, CALSI_Maker00045575, CALSI_Maker00039517, CALSI_Maker00018577,
CALSI_Maker00024220, CALSI_Maker00038892, CALSI_Maker00037831, CALSI_Maker00016154, CALSI_Maker00015482, CALSI_Maker00025903, CALSI_Maker00006272, CALSI_Maker00016928, CALSI_Maker00014826, CALSI_Maker00001442, CALSI_Maker00041344, CALSI_Maker00004873, CALSI_Maker00010528, CALSI_Maker00021822, CALSI_Maker00044673, CALSI_Maker00002025, CALSI_Maker00036874, CALSI_Maker00012046, CALSI_Maker00011093, CALSI_Maker00038020, CALSI_Maker00006571, CALSI_Maker00028351, CALSI_Maker00037483, CALSI_Maker00029272, CALSI_Maker00005404,
CALSI_Maker00005759, CALSI_Maker00041659, CALSI_Maker00036255, CALSI_Maker00015051, CALSI_Maker00029686, CALSI_Maker00024080, CALSI_Maker00010725, CALSI_Maker00005869, CALSI_Maker00021184, CALSI_Maker00029287, CALSI_Maker00028382, CALSI_Maker00032364, CALSI_Maker00024102, CALSI_Maker00013305, CALSI_Maker00017660, CALSI_Maker00019020, CALSI_Maker00012674, CALSI_Maker00040566, CALSI_Maker00005392, CALSI_Maker00035220, CALSI_Maker00046188, CALSI_Maker00030513, CALSI_Maker00023469, CALSI_Maker00032819, CALSI_Maker00048493,
CALSI_Maker00047723, CALSI_Maker00001646, CALSI_Maker00034214, CALSI_Maker00010628, CALSI_Maker00047740, CALSI_Maker00024015, CALSI_Maker00011991, CALSI_Maker00019520, CALSI_Maker00051037, CALSI_Maker00039634, CALSI_Maker00044854, CALSI_Maker00024431, CALSI_Maker00004897, CALSI_Maker00017690, CALSI_Maker00021018, CALSI_Maker00008228, CALSI_Maker00044878, CALSI_Maker00030969, CALSI_Maker00005653, CALSI_Maker00007902, CALSI_Maker00028191, CALSI_Maker00016282, CALSI_Maker00030960, CALSI_Maker00031587, CALSI_Maker00016246,
CALSI_Maker00047880, CALSI_Maker00048654, CALSI_Maker00014547, CALSI_Maker00048314, CALSI_Maker00020577, CALSI_Maker00025359, CALSI_Maker00039630, CALSI_Maker00048944, CALSI_Maker00028043, CALSI_Maker00026596, CALSI_Maker00027071, CALSI_Maker00023603, CALSI_Maker00035581, CALSI_Maker00030649, CALSI_Maker00043023, CALSI_Maker00040468, CALSI_Maker00045322, CALSI_Maker00035573, CALSI_Maker00037657, CALSI_Maker00012819, CALSI_Maker00031096, CALSI_Maker00008912, CALSI_Maker00013978, CALSI_Maker00020751, CALSI_Maker00039627,
CALSI_Maker00033879, CALSI_Maker00018768, CALSI_Maker00033119, CALSI_Maker00043467, CALSI_Maker00024177, CALSI_Maker00008257, CALSI_Maker00018737, CALSI_Maker00030807, CALSI_Maker00007139, CALSI_Maker00025988, CALSI_Maker00026407, CALSI_Maker00005105, CALSI_Maker00038786, CALSI_Maker00016250, CALSI_Maker00035925, CALSI_Maker00017778, CALSI_Maker00012104, CALSI_Maker00044313, CALSI_Maker00023899, CALSI_Maker00002371, CALSI_Maker00019564, CALSI_Maker00030361, CALSI_Maker00042929, CALSI_Maker00022705, CALSI_Maker00018782,
CALSI_Maker00010028, CALSI_Maker00037052, CALSI_Maker00016730, CALSI_Maker00022974, CALSI_Maker00038889, CALSI_Maker00001655, CALSI_Maker00026888, CALSI_Maker00038615, CALSI_Maker00042338, CALSI_Maker00027511, CALSI_Maker00047647, CALSI_Maker00026015, CALSI_Maker00030829, CALSI_Maker00019091, CALSI_Maker00022743, CALSI_Maker00025031, CALSI_Maker00029207, CALSI_Maker00030974, CALSI_Maker00030179, CALSI_Maker00046932, CALSI_Maker00030209, CALSI_Maker00031494, CALSI_Maker00020374, CALSI_Maker00019950, CALSI_Maker00020046,
CALSI_Maker00002818, CALSI_Maker00035735, CALSI_Maker00014083, CALSI_Maker00049592, CALSI_Maker00036002, CALSI_Maker00026677, CALSI_Maker00049524, CALSI_Maker00030663, CALSI_Maker00028024, CALSI_Maker00048869, CALSI_Maker00039960, CALSI_Maker00035691, CALSI_Maker00025085, CALSI_Maker00012119, CALSI_Maker00012672, CALSI_Maker00016643, CALSI_Maker00051025, CALSI_Maker00041226, CALSI_Maker00033637, CALSI_Maker00016348, CALSI_Maker00009744, CALSI_Maker00037602, CALSI_Maker00015437, CALSI_Maker00044361, CALSI_Maker00027036,
CALSI_Maker00028661, CALSI_Maker00050362, CALSI_Maker00042789, CALSI_Maker00019724, CALSI_Maker00045033, CALSI_Maker00023711, CALSI_Maker00026162, CALSI_Maker00024708, CALSI_Maker00037610, CALSI_Maker00000931, CALSI_Maker00005368, CALSI_Maker00019822, CALSI_Maker00005211, CALSI_Maker00031517, CALSI_Maker00019505, CALSI_Maker00040491, CALSI_Maker00008365, CALSI_Maker00029689, CALSI_Maker00035133, CALSI_Maker00032812, CALSI_Maker00013217, CALSI_Maker00040835, CALSI_Maker00030722, CALSI_Maker00017075, CALSI_Maker00005111,
CALSI_Maker00015963, CALSI_Maker00004615, CALSI_Maker00028220, CALSI_Maker00041847, CALSI_Maker00005744, CALSI_Maker00023976, CALSI_Maker00022665, CALSI_Maker00025030, CALSI_Maker00043501, CALSI_Maker00050357, CALSI_Maker00046983, CALSI_Maker00005500, CALSI_Maker00049694, CALSI_Maker00037730, CALSI_Maker00029516, CALSI_Maker00032116, CALSI_Maker00003018, CALSI_Maker00003972, CALSI_Maker00007130, CALSI_Maker00023620, CALSI_Maker00015355, CALSI_Maker00010092, CALSI_Maker00047605, CALSI_Maker00011923, CALSI_Maker00031739,
CALSI_Maker00029218, CALSI_Maker00032598, CALSI_Maker00032683, CALSI_Maker00026408, CALSI_Maker00022913, CALSI_Maker00019010, CALSI_Maker00010450, CALSI_Maker00016913, CALSI_Maker00027576, CALSI_Maker00012328, CALSI_Maker00037054, CALSI_Maker00048809, CALSI_Maker00013591, CALSI_Maker00043476, CALSI_Maker00034628, CALSI_Maker00025636, CALSI_Maker00020583, CALSI_Maker00032102, CALSI_Maker00044797, CALSI_Maker00019875, CALSI_Maker00020278, CALSI_Maker00048870, CALSI_Maker00029381, CALSI_Maker00050203, CALSI_Maker00030147,
CALSI_Maker00022954, CALSI_Maker00031682, CALSI_Maker00039582, CALSI_Maker00013904, CALSI_Maker00003563, CALSI_Maker00015569, CALSI_Maker00047375, CALSI_Maker00040882, CALSI_Maker00043338, CALSI_Maker00042714, CALSI_Maker00034878, CALSI_Maker00001954, CALSI_Maker00036912, CALSI_Maker00038671, CALSI_Maker00032612, CALSI_Maker00048888, CALSI_Maker00014409, CALSI_Maker00023377, CALSI_Maker00019566, CALSI_Maker00026445, CALSI_Maker00005498, CALSI_Maker00018753, CALSI_Maker00046465, CALSI_Maker00045836, CALSI_Maker00049610,
CALSI_Maker00010417, CALSI_Maker00030412, CALSI_Maker00027900, CALSI_Maker00018593, CALSI_Maker00000321, CALSI_Maker00006917, CALSI_Maker00047071, CALSI_Maker00044852, CALSI_Maker00021193, CALSI_Maker00010580, CALSI_Maker00020558, CALSI_Maker00022812, CALSI_Maker00005503, CALSI_Maker00009818, CALSI_Maker00021471, CALSI_Maker00041242, CALSI_Maker00002777, CALSI_Maker00008252, CALSI_Maker00015745, CALSI_Maker00049428, CALSI_Maker00050566, CALSI_Maker00023249, CALSI_Maker00033492, CALSI_Maker00040787, CALSI_Maker00048134,
CALSI_Maker00042355, CALSI_Maker00004887, CALSI_Maker00010984, CALSI_Maker00036015, CALSI_Maker00049735, CALSI_Maker00047606, CALSI_Maker00011115, CALSI_Maker00021722, CALSI_Maker00004079, CALSI_Maker00034895, CALSI_Maker00044255, CALSI_Maker00035858, CALSI_Maker00019391, CALSI_Maker00020786, CALSI_Maker00028551, CALSI_Maker00016202, CALSI_Maker00012916, CALSI_Maker00028814, CALSI_Maker00031385, CALSI_Maker00047311, CALSI_Maker00025275, CALSI_Maker00005710, CALSI_Maker00014455, CALSI_Maker00006803, CALSI_Maker00022427
